Pathway: Glycolysis / Gluconeogenesis - Candidatus Electrothrix scaldis
KEGG pathway esd00010
Organism: Candidatus Electrothrix scaldis (Prokaryotes > Bacteria > Thermodesulfobacteriota > Electrothrix)
Derived from the reference map by orthology, which does not show that the pathway is active here.
Class: Metabolism > Carbohydrate metabolism

Gluconeogenesis, oxaloacetate => fructose-6P (module M00003, complete in this genome):
1) Oxaloacetate => Phosphoenolpyruvate. GTP + Oxaloacetate <=> GDP + Phosphoenolpyruvate + CO2 (R00431, EC 4.1.1.32). Catalysed by phosphoenolpyruvate carboxykinase (GTP): SD837_00870. Alternatively: ITP + Oxaloacetate <=> IDP + Phosphoenolpyruvate + CO2 (R00726, EC 4.1.1.32). Catalysed by phosphoenolpyruvate carboxykinase (GTP): SD837_00870.
2) Phosphoenolpyruvate <=> 2-Phospho-D-glycerate. 2-Phospho-D-glycerate <=> Phosphoenolpyruvate + H2O (R00658, EC 4.2.1.11). Catalysed by enolase 1/2/3: eno (SD837_09660).
3) 2-Phospho-D-glycerate <=> 3-Phospho-D-glycerate (R01518, EC 5.4.2.12). Catalysed by 2,3-bisphosphoglycerate-independent phosphoglycerate mutase: gpmI (SD837_05930); 2,3-bisphosphoglycerate-independent phosphoglycerate mutase: SD837_01145, SD837_06095.
4) 3-Phospho-D-glycerate <=> 3-Phospho-D-glyceroyl phosphate. ATP + 3-Phospho-D-glycerate <=> ADP + 3-Phospho-D-glyceroyl phosphate (R01512, EC 2.7.2.3). Catalysed by phosphoglycerate kinase: SD837_05585.
5) 3-Phospho-D-glyceroyl phosphate <=> D-Glyceraldehyde 3-phosphate. D-Glyceraldehyde 3-phosphate + Orthophosphate + NAD+ <=> 3-Phospho-D-glyceroyl phosphate + NADH + H+ (R01061, EC 1.2.1.12). Catalysed by glyceraldehyde 3-phosphate dehydrogenase (phosphorylating): gap (SD837_03440), SD837_05590.
6) D-Glyceraldehyde 3-phosphate <=> Glycerone phosphate (R01015, EC 5.3.1.1). Catalysed by triosephosphate isomerase (TIM): tpiA (SD837_05580).
7) Glycerone phosphate + D-Glyceraldehyde 3-phosphate <=> D-Fructose 1,6-bisphosphate. D-Fructose 1,6-bisphosphate <=> Glycerone phosphate + D-Glyceraldehyde 3-phosphate (R01068, EC 4.1.2.13). Catalysed by fructose-bisphosphate aldolase, class II: SD837_10635.
8) D-Fructose 1,6-bisphosphate => D-Fructose 6-phosphate. D-Fructose 1,6-bisphosphate + H2O <=> D-Fructose 6-phosphate + Orthophosphate (R00762, EC 3.1.3.11). Catalysed by fructose-1,6-bisphosphatase I: fbp (SD837_18075).

Glycolysis (Embden-Meyerhof pathway), glucose => pyruvate (module M00001, partly present):
1) alpha-D-Glucose => alpha-D-Glucose 6-phosphate. ATP + alpha-D-Glucose <=> ADP + alpha-D-Glucose 6-phosphate (R01786, EC 2.7.1.2). Catalysed by glucokinase: glk (SD837_15065).
2) alpha-D-Glucose 6-phosphate <=> D-Fructose 6-phosphate (R13199, EC 5.3.1.9). Catalysed by glucose-6-phosphate isomerase: SD837_01450.
3) D-Fructose 6-phosphate => D-Fructose 1,6-bisphosphate. ATP + D-Fructose 6-phosphate <=> ADP + D-Fructose 1,6-bisphosphate (R00756, EC 2.7.1.11). Catalysed by ATP-dependent phosphofructokinase / diphosphate-dependent phosphofructokinase: SD837_06950.
4) D-Fructose 1,6-bisphosphate <=> Glycerone phosphate + D-Glyceraldehyde 3-phosphate. Reaction R01068 (SD837_10635), as in step 7 of module M00003.
5) Glycerone phosphate <=> D-Glyceraldehyde 3-phosphate. Reaction R01015 (tpiA), as in step 6 of module M00003.
6) D-Glyceraldehyde 3-phosphate <=> 3-Phospho-D-glyceroyl phosphate. Reaction R01061 (gap, SD837_05590), as in step 5 of module M00003.
7) 3-Phospho-D-glyceroyl phosphate <=> 3-Phospho-D-glycerate. Reaction R01512 (SD837_05585), as in step 4 of module M00003.
8) 3-Phospho-D-glycerate <=> 2-Phospho-D-glycerate. Reaction R01518 (gpmI, SD837_01145, SD837_06095), as in step 3 of module M00003.
9) 2-Phospho-D-glycerate <=> Phosphoenolpyruvate. Reaction R00658 (eno), as in step 2 of module M00003.
10) Phosphoenolpyruvate => Pyruvate. Reaction R00200. No gene is listed for this step.

Further reactions:
Pyruvate <=> Acetyl-CoA. 2 Reduced ferredoxin + Acetyl-CoA + CO2 + 2 H+ <=> 2 Oxidized ferredoxin + Pyruvate + CoA (R01196, EC 1.2.7.1, 1.2.7.11). Catalysed by 2-oxoglutarate/2-oxoacid ferredoxin oxidoreductase subunit alpha: SD837_14280, SD837_17730; 2-oxoglutarate/2-oxoacid ferredoxin oxidoreductase subunit beta: SD837_14275, SD837_17725; pyruvate-ferredoxin/flavodoxin oxidoreductase: nifJ (SD837_09935).
beta-D-Glucose => beta-D-Glucose 6-phosphate. ATP + beta-D-Glucose <=> ADP + beta-D-Glucose 6-phosphate (R01600, EC 2.7.1.2). Catalysed by glucokinase: glk.
alpha-D-Glucose 6-phosphate <=> beta-D-Glucose 6-phosphate (R02739, EC 5.3.1.9). Catalysed by glucose-6-phosphate isomerase: SD837_01450.
alpha-D-Glucose 6-phosphate <=> beta-D-Fructose 6-phosphate (R02740, EC 5.3.1.9). Catalysed by glucose-6-phosphate isomerase: SD837_01450.
D-Fructose 6-phosphate <=> D-Fructose 1,6-bisphosphate. Diphosphate + D-Fructose 6-phosphate <=> Orthophosphate + D-Fructose 1,6-bisphosphate (R00764, EC 2.7.1.90). Catalysed by ATP-dependent phosphofructokinase / diphosphate-dependent phosphofructokinase: SD837_06950.
Pyruvate <=> Phosphoenolpyruvate. ATP + Pyruvate + H2O <=> AMP + Phosphoenolpyruvate + Orthophosphate (R00199, EC 2.7.9.2). Catalysed by pyruvate, water dikinase: ppsA (SD837_10855).
Acetate => Acetyl-CoA. ATP + Acetate + CoA <=> AMP + Diphosphate + Acetyl-CoA (R00235, EC 6.2.1.1). Catalysed by acetyl-CoA synthetase: acs (SD837_18525).
Ethanol <=> Acetaldehyde. Ethanol + NADP+ <=> Acetaldehyde + NADPH + H+ (R00746, EC 1.1.1.2). Catalysed by alcohol dehydrogenase (NADP+): SD837_18400.
D-Glucose 1-phosphate <=> alpha-D-Glucose 6-phosphate (R00959, EC 5.4.2.2). Catalysed by phosphoglucomutase: pgm (SD837_00895); phosphomannomutase / phosphoglucomutase: SD837_09330.

Modules complete in this genome:
Gluconeogenesis, oxaloacetate => fructose-6P (M00003)
Pyruvate oxidation, pyruvate => acetyl-CoA (M00307)
